5-phospho-alpha-D-ribose 1-diphosphate biosynthesis in Nitrosospira lacus

Class: Metabolic intermediate biosynthesis. Proteins placed by automatic annotation (unreviewed entries).

Sub-pathway: 5-phospho-alpha-D-ribose 1-diphosphate from D-ribose 5-phosphate (route I)
Step 1 of 1: ribose-phosphate diphosphokinase (EC 2.7.6.1). Genes: prs (EBAPG3_005095, A0A1W6SN20)
  D-ribose 5-phosphate + ATP = 5-phospho-alpha-D-ribose 1-diphosphate + AMP + H(+) [RHEA:15609]
